A KEGG organism pathway
Organism: Bacillus safensis (Prokaryotes > Bacteria > Bacilli > Bacillus)
Projected from a reference pathway through KEGG orthologs, so not all of it need apply to this organism.

[Reactions]
* 3-Oxopropanoate => Acetyl-CoA. 3-Oxopropanoate + CoA + NAD+ <=> Acetyl-CoA + CO2 + NADH + H+ (R00705, EC 1.2.1.18, 1.2.1.27). Catalysed by malonate-semialdehyde dehydrogenase (acetylating) / methylmalonate-semialdehyde dehydrogenase: BSL056_09895.
* 3-Oxopropanoate => Acetyl-CoA. 3-Oxopropanoate + CoA + NADP+ <=> Acetyl-CoA + CO2 + NADPH + H+ (R00706, EC 1.2.1.18). Catalysed by malonate-semialdehyde dehydrogenase (acetylating) / methylmalonate-semialdehyde dehydrogenase: BSL056_09895.
* beta-Alanine <=> 3-Oxopropanoate. beta-Alanine + 2-Oxoglutarate <=> 3-Oxopropanoate + L-Glutamate (R00908, EC 2.6.1.19). Catalysed by 4-aminobutyrate aminotransferase / (S)-3-amino-2-methylpropionate transaminase / 5-aminovalerate transaminase: BSL056_02115.
* beta-Alanine => Pantothenate. ATP + (R)-Pantoate + beta-Alanine <=> AMP + Diphosphate + Pantothenate (R02473, EC 6.3.2.1). Catalysed by pantoate--beta-alanine ligase: BSL056_11050.
* L-Aspartate => beta-Alanine. L-Aspartate <=> beta-Alanine + CO2 (R00489, EC 4.1.1.11). Catalysed by aspartate 1-decarboxylase: BSL056_11045.
* 3-Aminopropanal => beta-Alanine. 3-Aminopropanal + NAD+ + H2O <=> beta-Alanine + NADH + H+ (R00904, EC 1.2.1.3). Catalysed by aldehyde dehydrogenase (NAD+): BSL056_10470, BSL056_18825, BSL056_10030.
* 4-Aminobutyraldehyde => 4-Aminobutanoate. 4-Aminobutyraldehyde + NAD+ + H2O <=> 4-Aminobutanoate + NADH + H+ (R02549, EC 1.2.1.3). Catalysed by aldehyde dehydrogenase (NAD+): BSL056_10470, BSL056_18825, BSL056_10030.

The pathway described above: beta-Alanine metabolism - Bacillus safensis
KEGG pathway bsaf00410
Class: Metabolism > Metabolism of other amino acids
